EMBL GEMs Maribius pelagius DSM 26893: Sulfur metabolism
Organism: Maribius pelagius DSM 26893
5 reactions and 3 genes.
The model file names no subsystems; reactions are grouped by the subsystem or pathway that their identifiers have in BiGG, VMH, KEGG or MetaCyc, so a group may be only a fragment of its pathway.

1. Adenosine 5'-phosphosulfate reductase;, EC 1.8.4.10
   Adenosine 5'-phosphosulfate + Reduced thioredoxin => AMP + 2 H+ + Sulfite + Oxidized thioredoxin  (cytosol)
   Genes: WP_091845355.1

2. FMNH2 dependent monooxygenase
   Reduced FMN + O2 + Taurine => Aminoacetaldehyde + FMN + H+ + H2O + Sulfite  (cytosol)
   Genes: WP_091845390.1

3. Aminoacetaldehyde oxidation
   Aminoacetaldehyde + H2O + NAD+ => Glycine + 2 H+ + NADH  (cytosol)
   Genes: WP_091846633.1

4. Metanesulfonate reductase  NADPH2, EC 1.8.2.2
   3 H2O + 3 NADP+ + Methanethiol <=> 4 H+ + Methanesulfonate + 3 NADPH  (cytosol)

5. Sulfite reductase (menaquinol) periplasmic
   3 Menaquinol 8 [cytosol] + 2 H+ [periplasm] + Sulfite [periplasm] => 3 Menaquinone 8 [cytosol] + 3 H2O [periplasm] + Hydrogen sulfide [periplasm]